Complex: Predicted complex MAPK1-PTPRR
Organism: Homo sapiens
Complex Portal accession: CPX-12518

Components:
MAPK1 (Mitogen-activated protein kinase 1, UniProt P28482)
PTPRR (Receptor-type tyrosine-protein phosphatase R, UniProt Q15256)

hu.MAP: huMAP3_02744.1
Evidence: machine learning method evidence used in automatic assertion (ECO:0008004)